Fatty acid biosynthesis in Abyssibacter profundi

Class: Lipid metabolism. Proteins placed by automatic annotation (unreviewed entries).

Member: enoyl-[acyl-carrier-protein] reductase (NADH) (EC 1.3.1.9). Genes: DEH80_05180 (A0A363UN51)
  a 2,3-saturated acyl-[ACP] + NAD(+) = a (2E)-enoyl-[ACP] + NADH + H(+) [RHEA:10240]
Member: beta-ketoacyl-[acyl-carrier-protein] synthase III (EC 2.3.1.180). Genes: fabH (DEH80_15625, A0A383XQ66)
  malonyl-[ACP] + acetyl-CoA + H(+) = 3-oxobutanoyl-[ACP] + CO2 + CoA [RHEA:12080]
Member: 3-oxoacyl-[acyl-carrier-protein] reductase (EC 1.1.1.100). Genes: fabG (DEH80_05595, A0A363UNA1)
  a (3R)-hydroxyacyl-[ACP] + NADP(+) = a 3-oxoacyl-[ACP] + NADPH + H(+) [RHEA:17397]
Member: beta-ketoacyl-[acyl-carrier-protein] synthase I (EC 2.3.1.41); beta-ketoacyl-[acyl-carrier-protein] synthase II (EC 2.3.1.179). Genes: fabF (DEH80_05605, A0A363UN96)
  a fatty acyl-[ACP] + malonyl-[ACP] + H(+) = a 3-oxoacyl-[ACP] + holo-[ACP] + CO2 [RHEA:22836]
  (9Z)-hexadecenoyl-[ACP] + malonyl-[ACP] + H(+) = 3-oxo-(11Z)-octadecenoyl-[ACP] + holo-[ACP] + CO2 [RHEA:55040]
Other members. Genes: acpP (DEH80_11870, A0A363UJ87), DEH80_11960 (A0A363UJA2), DEH80_11995 (A0A363UJG7), DEH80_11095 (A0A363UJR4), acpP (DEH80_05600, A0A363UN97), DEH80_15975 (A0A383XQ14), DEH80_15980 (A0A383XQ15)
